EIF5A hypusination in Glomus cerebriforme

Class: Protein modification. Proteins placed by automatic annotation (unreviewed entries).

Member: deoxyhypusine monooxygenase (EC 1.14.99.29). Genes: LIA1 (C1645_796804, A0A397T517)
  [eIF5A protein]-deoxyhypusine + AH2 + O2 = [eIF5A protein]-hypusine + A + H2O [RHEA:14101]
